Organism: Olea europaea
Source: MapMan bin assignment (PLAZA 5.0)

Core components (4):
Oeu011224.1, Oeu012234.1, Oeu014368.1, Oeu059397.1

Components (21):
Oeu003918.1, Oeu044822.1, Oeu009903.1, Oeu046818.1, Oeu042904.1, Oeu045705.2, Oeu015223.1, Oeu028098.1, Oeu015515.5, Oeu048006.1, Oeu049810.1, Oeu018728.1, Oeu056905.1, Oeu003451.1, Oeu045924.1, Oeu013765.3, Oeu044823.1, Oeu046817.1, Oeu017334.1, Oeu032531.1, Oeu011147.2

Recruitment to (1):
Oeu002012.3

MapMan bin: RNA processing > pre-mRNA splicing > spliceosome-associated non-snRNP MOS4-associated complex (MAC)
Identifier: 16.2.5
Parent bin: RNA processing > pre-mRNA splicing
Child terms with annotated genes: RNA processing > pre-mRNA splicing > spliceosome-associated non-snRNP MOS4-associated complex (MAC) > core components (4); RNA processing > pre-mRNA splicing > spliceosome-associated non-snRNP MOS4-associated complex (MAC) > associated components (21); RNA processing > pre-mRNA splicing > spliceosome-associated non-snRNP MOS4-associated complex (MAC) > recruitment to spliceosome (1)
